CMP-3-deoxy-D-manno-octulosonate biosynthesis in Orbus hercynius

Class: Nucleotide-sugar biosynthesis. Proteins placed by automatic annotation (unreviewed entries).

Sub-pathway: CMP-3-deoxy-D-manno-octulosonate from 3-deoxy-D-manno-octulosonate and CTP
Step 1 of 1: 3-deoxy-manno-octulosonate cytidylyltransferase (EC 2.7.7.38). Genes: kdsB (DES39_1096, A0A495RKG6)
  3-deoxy-alpha-D-manno-oct-2-ulosonate + CTP = CMP-3-deoxy-beta-D-manno-octulosonate + diphosphate [RHEA:23448]
